1907662.33 (emmamglass/ProbioticsAndWomensHealth): Reactions with no subsystem
Organism: Raoultibacter timonensis
100 reactions and 141 genes.
Gene identifiers with a prefix, such as ebf:D782_2606, appear to be sequence matches in KEGG and can belong to other species.

1. Pled, EC 2.7.7.65
   2 GTP ⇌ 2 PPi + 2 H+ + cdiGMP  (cytosol)
   Genes: ebf:D782_2606 or pcay:FRD00_14370 or minf:MESINF_0020 or sus:Acid_4616 or dau:Daud_0377 or acp:A2cp1_1566 or cale:FDN13_13375 or scl:sce2847 or bsed:DN745_08300 or koe:A225_2436 or mgm:Mmc1_2943 or sino:SS05631_c10520 or masw:AM586_12005 or cfus:CYFUS_002219 or chro:CXB49_21670 or can:Cyan10605_3168 or kst:KSMBR1_1896 or fgi:OP10G_3556 or mpri:MP3633_2170 or gtl:EP073_05690 or mai:MICA_2186 or cpaf:C6V80_04745 or gba:J421_2715 or dth:DICTH_0403 or nja:NSJP_1435 or jal:BZG29_10275 or tjr:TherJR_1765

2. Phosphodiesterase (Misleading), EC 3.1.4.52
   H2O + cdiGMP ⇌ 5'-Phosphoguanylyl(3'->5')guanosine + H+  (cytosol)
   Genes: ksc:CD178_02739 or cak:Caul_4493 or kna:B0W47_00985

3. deoxycholoyl-CoA hydrolase, EC 3.1.2.26
   Deoxycholoyl-CoA + H2O → Deoxycholate + CoA + H+  (cytosol)
   Genes: ag:AAC45415

4. NADH:(quinone-acceptor) oxidoreductase, EC 1.6.5.2
   Vitamin K + NADH + H+ ⇌ Reduced Vitamin K + NAD  (cytosol)
   Genes: tye:THEYE_A0331 or cid:P73_3054 or aoa:dqs_1600 or pek:FFJ24_024330

5. N-Acetylmuramoyl-Ala amidohydrolase, EC 3.5.1.28
   N-Acetylmuramoyl-Ala + H2O ⇌ N-Acetyl-D-muramoate + L-Alanine  (cytosol)
   Genes: lmw:LMOSLCC2755_1720 or drs:DEHRE_03415 or ctyk:CTK_C04620 or spsy:AZE41_12685 or bon:A361_24915 or lys:LBYS11_15145 or ocb:CV093_18635 or afo:Afer_0032 or bst:GYO_3915 or cth:Cthe_0605 or dor:Desor_5313 or rim:ROI_36590 or cbac:JI75_08430 or bwe:BcerKBAB4_5027 or bsx:C663_3448 or ssa:SSA_0257 or roc:HF520_02550

6. Protein biosynthesis
   0.5 L-Alanine + 0.25 L-Arginine + 0.5 L-Asparagine + 0.5 L-Aspartate + 0.05 L-Cysteine + 0.25 L-Glutamine + 0.5 L-Glutamate + 0.5 Glycine + 0.05 L-Histidine + 0.5 L-Isoleucine + 0.5 L-Leucine + 0.5 L-Lysine + 0.25 L-Methionine + 0.5 L-Phenylalanine + 0.25 L-Proline + 0.5 L-Serine + 0.5 L-Threonine + 0.05 L-Tryptophan + 0.25 L-Tyrosine + 0.5 L-Valine + H2O + 20 ATP → Protein biosynthesis + 20 ADP + 20 Phosphate  (cytosol)

7. Biomass Reaction
   0.4 Protein biosynthesis + 0.15 RNA transcription + 0.05 DNA replication + 0.05 Lipid + 0.2 Cell Wall polymer + 0.2 Cofactor Pool + 20 H2O + 20 ATP → Biomass + 20 ADP + 20 Phosphate  (cytosol)

8. [enzyme]-S-sulfanylcysteine:tRNA-uridine sulfurtransferase(ATP-hydrolysing), EC 2.8.1.4
   tRNA uridine + C15812 + ATP ⇌ tRNA containing s2U + C15811 + PPi + AMP  (cytosol)
   Genes: eyy:EGYY_05970 or rxy:Rxyl_1354

9. Se-Adenosylselenohomocysteine hydrolase, EC 3.3.1.1
   Se-Adenosylselenohomocysteine + H2O ⇌ Selenohomocysteine + Adenosine  (cytosol)
   Genes: ele:Elen_1209

10. O3-Acetyl-L-serine acetate-lyase (adding hydrogen sulfide), EC 2.5.1.47, 2.5.1.49
   H2S2O3 + O-Acetyl-L-serine + trdrd ⇌ Acetate + L-Cysteine + trdox + H+ + Sulfite  (cytosol)
   Genes: ols:Olsu_1712 or aeq:AEQU_1955 or ccu:Ccur_02140 or ele:Elen_0295 or eyy:EGYY_29200 or cbe:Cbei_4356

11. Hydrogen Sulfide Nadp Oxidoreductase
   3 H2O + NADP + H2S ⇌ NADPH + 5 H+ + Sulfite  (cytosol)
   Genes: cace:CACET_c04130 or rpc:RPC_0660 or cls:CXIVA_00490 or psyt:DSAG12_03221 or ttm:Tthe_0147

12. 2-oxoglutarate synthase, EC 1.2.7.3
   Succinyl-CoA + CO2 + H+ + Reducedferredoxin ⇌ CoA + 2-Oxoglutarate + Oxidizedferredoxin  (cytosol)
   Genes: cbol:CGC65_22830 or eyy:EGYY_13490 or eyy:EGYY_13480 or sfu:Sfum_0301 or ccu:Ccur_07910 or ele:Elen_1703 or tmm:Tmari_1767 or des:DSOUD_1471 or eyy:EGYY_13470

13. (FeFe)-hydrogenase, EC 1.12.7.2, 1.12.99.-
   2 H+ + 2 Reducedferredoxin ⇌ 2 Oxidizedferredoxin + H2  (cytosol)
   Genes: ppd:Ppro_3524 or barc:AOA65_1722 or abi:Aboo_0673 or mig:Metig_0928 or emi:Emin_1130 or the:GQS_07470

14. Zeta Carotene Hydrogen Donor Oxygen Oxidoreductase
   Neurosporene + H2 → zeta-Carotene  (cytosol)
   Genes: gpa:GPA_25090 or ele:Elen_2268

15. RXN-11281
   neryl cation ⇌ alpha-terpinyl cation + H2  (cytosol)

16. RXN-11289
   Isopentenyldiphosphate + DMAPP + H2 ⇌ neryl diphosphate + PPi + 4 H+  (cytosol)

17. RXN-11280
   neryl diphosphate + 3 H+ ⇌ neryl cation + PPi  (cytosol)

18. rxn41598_c, EC 1.18.6.2
   40 H2O + 40 ATP + N2 + 12 Reduced-ferredoxins ⇌ 40 ADP + 40 Phosphate + 2 NH3 + 26 H+ + 3 H2 + 12 Oxidized-ferredoxins  (cytosol)

19. rxn41785_c, EC 1.17.1.11
   2 Oxidized-ferredoxins + NAD + 2 Formate ⇌ 2 Reduced-ferredoxins + NADH + 2 CO2 + H+  (cytosol)

20. RXN-11287
   alpha-terpinyl cation ⇌ H+ + (-)-beta-Phellandrene  (cytosol)

21. 4-(phosphonooxy)threonine:NAD oxidoreductase, EC 1.1.1.262
   NAD + 4-(Phosphonooxy)-threonine → NADH + CO2 + 3-Amino-2-oxopropyl phosphate  (cytosol)
   Genes: rhj:HZY79_12550

22. UDP-glucose:ditrans,octacis-undecaprenyl-phosphate glucose phosphotransferase, EC 2.7.8.31
   (2Z,6Z,10Z,14Z,18Z,22Z,26Z,30Z,34E,38E)-3,7,11,15,19,23,27,31,35,39,43-undecamethyltetratetraconta-2,6,10,14,18,22,26,30,34,38,42-undecaen-1-yl phosphate + UDP-glucose ⇌ alpha-D-Glucopyranosyl-diphospho-ditrans,octacis-undecaprenol + UMP  (cytosol)
   Genes: bbt:BBta_1068

23. ferreirin:NADP+ oxidoreductase, EC 1.3.1.45
   Dehydroferreirin + NADPH + 2 H+ ⇌ Ferreirin + NADP  (cytosol)
   Genes: hdf:AArcSl_1469

24. Nitrite:(acceptor) oxidoreductase, EC 1.7.99.4
   H2O + Nitrite + 2 Cytochrome c3+ ⇌ 3 H+ + 2 Cytochrome c2+ + Nitrate  (cytosol)
   Genes: eyy:EGYY_03840

25. AMP,sulfite:(acceptor) oxidoreductase, EC 1.8.99.2
   AMP + 2 Cytochrome c3+ + Selenite ⇌ 2 Cytochrome c2+ + Adenylylselenate  (cytosol)
   Genes: str:Sterm_3521

26. ATP:adenylylsulfate 3'-phosphotransferase, EC 2.7.1.25
   Adenylylselenate + ATP ⇌ 3'-Phosphoadenylylselenate + ADP + H+  (cytosol)
   Genes: ssam:E3D00_04020 or rpc:RPC_4017 or mgy:MGMSRv2__0471 or gak:X907_0578 or pmob:HG718_01310 or taz:TREAZ_1731

27. Purine-Nucleoside:Phosphate Ribosyltransferase, EC 2.4.2.1
   Purine + Ribose 1-phosphate → Nebularine + Phosphate  (cytosol)
   Genes: ele:Elen_1889

28. 3'(2'),5'-BISPHOSPHATE-NUCLEOTIDASE-RXN, EC 3.1.3.7
   Adenosine 3-5-bisphosphate + H2O → Phosphate + AMP  (cytosol)
   Genes: eyy:EGYY_12700 or blr:BRLA_c037510 or dal:Dalk_2742 or kst:KSMBR1_2007

29. tRNA-guanine:queuine tRNA-ribosyltransferase, EC 2.4.2.29
   Base Q + tRNA guanine ⇌ tRNA queuine + Guanine  (cytosol)
   Genes: psf:PSE_3210 or eyy:EGYY_21360

30. Aconitate Hydratase, Glyoxysome, EC 4.2.1.3
   Citrate ⇌ Isocitrate  (cytosol)
   Genes: ele:Elen_2333

31. Monocarboxylic acid amide amidohydrolase, EC 3.5.1.4
   Monocarboxylic acid amide + H2O ⇌ Carboxylic acid + NH3  (cytosol)
   Genes: lagg:B0E33_10030 or ele:Elen_2995 or ele:Elen_2928

32. dTDPglucose 4-epimerase, EC 5.1.3.2
   dTDPglucose ⇌ dTDP-galactose  (cytosol)
   Genes: amar:AMRN_0883 or ele:Elen_3079

33. Methanol Hydrogen Peroxide Oxidoreductase, EC 1.11.1.21, 1.11.1.6, 1.11.1.7
   Methanol + H2O2 → Formaldehyde + 2 H2O  (cytosol)
   Genes: gpa:GPA_11750

34. Atp:L-Selenomethione S-Adenosyltransferase, EC 2.5.1.6
   H2O + ATP + Selenomethionine ⇌ Se-Adenosylselenomethionine + Phosphate + PPi + H+  (cytosol)
   Genes: gpa:GPA_23830

35. Cyanoglycoside glucohydrolase, EC 3.2.1.21
   Cyanoglycoside + H2O ⇌ Cyanohydrin + D-Glucose  (cytosol)
   Genes: abat:CFX1CAM_1977 or mfol:DXT68_14260

36. B-Galactosidase, EC 3.2.1.108, 3.2.1.23
   D-Glucose + Galactose → LACT + H2O  (cytosol)
   Genes: ttj:TTHB032

37. rxn03282, EC 1.1.1.1
   5beta-Cholestane-3alpha,7alpha,26-triol + NAD ⇌ 3alpha,7alpha-Dihydroxy-5beta-cholestan-26-al + NADH + H+  (cytosol)
   Genes: ele:Elen_2478 or ccha:ELD05_11330

38. 3alpha,7alpha-Dihydroxy-5beta-cholestan-26-al:NAD+ oxidoreductase, EC 1.2.1.3
   H2O + NAD + 3alpha,7alpha-Dihydroxy-5beta-cholestan-26-al ⇌ 3alpha,7alpha-Dihydroxy-5beta-cholestanate + NADH + 2 H+  (cytosol)
   Genes: ele:Elen_1838 or ele:Elen_2479

39. 2-dehydro-L-idonate:NADP+ 5-oxidoreductase, EC 1.1.1.274
   2-Dehydro-D-galactonate + NADP ⇌ 2,5-diketo-D-gluconate + NADPH + H+  (cytosol)
   Genes: ccg:CCASEI_11070 or car:cauri_2029 or req:REQ_12270

40. 2-Propyn-1-al:NAD+ oxidoreductase, EC 1.2.1.3
   2-Propyn-1-al + H2O + NAD ⇌ Propynoate + NADH + 2 H+  (cytosol)
   Genes: ele:Elen_1838 or ele:Elen_2479

41. R05617_c
   14 Farnesylfarnesylgeraniol + 37 1-4-Dihydroxy-2-naphthoate ⇌ 27 CO2 + 14 PPi + 135 H+ + 47 2dmmq7  (cytosol)
   Genes: ele:Elen_1594

42. Acylphosphatase, EC 3.6.1.7
   H2O + 1,3-Bisphospho-D-glycerate → Phosphate + H+ + 3-Phosphoglycerate  (cytosol)
   Genes: tna:CTN_1147

43. Dihydrolipoamide Dehydrogenase, EC 1.8.1.4
   Dihydrolipoamide + NAD ⇌ NADH + H+ + Lipoamide  (cytosol)
   Genes: ibu:IB211_01148

44. 3-Methyl-2-Oxobutanoate:Lipoamide Oxidoreductase(Decarboxylating And Acceptor-2-Methylpropanoylating), EC 1.2.4.4
   Lipoamide + H+ + 3-Methyl-2-oxobutanoate → S-(2-Methylpropionyl)-dihydrolipoamide + CO2  (cytosol)
   Genes: phm:PSMK_10410

45. 2-oxoisovalerate dehydrogenase, putative / 3-methyl-2-oxobutanoate dehydrogenase, putative / branched-chain alpha-keto acid dehydrogenase E1 alpha subunit, putative, EC 1.2.4.4
   2-Oxo-3-methylvalerate + H+ + Lipoamide ⇌ S-(2-Methylbutanoyl)-dihydrolipoamide + CO2  (cytosol)
   Genes: phm:PSMK_10410

46. ATP:N-acetyl-D-glucosamine 1-phosphotransferase, EC 2.7.1.162
   N-Acetyl-beta-D-glucosamine + ATP ⇌ 2-acetamido-2-deoxy-1-O-phosphonato-alpha-D-glucopyranose + ADP + H+  (cytosol)
   Genes: pfus:ADJ77_02985

47. glutathione-disulfide reductase, EC 1.8.1.7
   NADH + H+ + Oxidized glutathione ⇌ NAD + 2 GSH  (cytosol)
   Genes: llm:llmg_2331 or cmiu:B1H56_06580

48. Udp Glucose Nad 6 Oxidoreductase
   H2O + NAD + UDP-glucose → UDPglucuronate + NADH + 4 H+  (cytosol)
   Genes: sst:SSUST3_0748 or cpe:CPE0494

49. Alpha-D-Glucuronate:N-Acetyl-Beta-D-Galactosaminyl-(1->4)-Beta-D-Glucuronosyl-Proteoglycan 3-Beta-Glucuronosyltransferase, EC 2.4.1.226
   N-Acetyl-beta-D-galactosaminyl-(1->4)-beta-D- glucuronosylproteoglycan + UDPglucuronate ⇌ beta-D-Glucuronosyl-(1->3)-N-acetyl-beta-D-galactosaminyl-(1->4)- beta-D-glucuronosylproteoglycan + UDP  (cytosol)
   Genes: this:HZT40_01820

50. Os03g0599800 protein, EC 5.4.99.30
   UDP-L-arabinofuranose ⇌ UDP-L-arabinose  (cytosol)
   Genes: gpa:GPA_04770

51. Udp-N-Acetyl-D-Galactosamine:D-Glucuronyl-N-Acetyl-1,3-Beta-D-Galactosaminylproteoglycan Beta-1,4-N-Acetylgalactosaminyltransferase, EC 2.4.1.175
   D-Glucuronyl-N-acetyl-1,3-beta-D-galactosaminylproteoglycan + UDP-N-acetyl-D-galactosamine ⇌ N-Acetyl-beta-D-galactosaminyl-1,4-beta-D-glucuronyl-N-acetyl-1,3- beta-D-galactosaminylproteoglycan + UDP  (cytosol)
   Genes: this:HZT40_01820

52. (S)-2-Acetolactate pyruvate-lyase (carboxylating), EC 2.2.1.6
   2-Hydroxyethyl-ThPP + Pyruvate ⇌ TPP + (2S)-2-hydroxy-2-methyl-3-oxobutanoate  (cytosol)
   Genes: ele:Elen_1876 or ele:Elen_1877

53. (S)-2-Aceto-2-hydroxybutanoate pyruvate-lyase (carboxylating), EC 2.2.1.6
   2-Oxobutyrate + 2-Hydroxyethyl-ThPP ⇌ TPP + 2-Aceto-2-hydroxybutanoate  (cytosol)
   Genes: ele:Elen_1876 or ele:Elen_1877

54. 2-Acetolactate pyruvate-lyase (carboxylating), EC 2.2.1.6
   Pyruvate + 2-Hydroxyethyl-ThPP ⇌ TPP + ALCTT  (cytosol)
   Genes: ele:Elen_1876 or ele:Elen_1877

55. UDP-N-acetyl-D-glucosamine:protein-O-beta-N-acetyl-D-glucosaminyl transferase, EC 2.4.1.255
   [Protein]-L-serine + UDP-N-acetylglucosamine ⇌ [Protein]-3-O-(N-acetyl-D-glucosaminyl)-L-serine + UDP  (cytosol)
   Genes: bhz:ACR54_02708

56. Histidinol dehydrogenase, EC 1.1.1.23
   H2O + 2 NAD + L-Histidinol ⇌ 2 NADH + 3 H+ + L-Histidine  (cytosol)
   Genes: ele:Elen_1079

57. GDP-mannose:D-Glc-beta-(1->4)-Glc-alpha-1-diphospho-ditrans,octacis-undecaprenol 3-alpha-mannosyltransferase, EC 2.4.1.252
   D-Glc-beta-(1->4)-Glc-alpha-1-diphospho-ditrans,octacis-undecaprenol + GDP-mannose ⇌ D-Man-alpha-(1->3)-D-Glc-beta-(1->4)-D-Glc-alpha-1-diphospho-ditrans,octacis-undecaprenol + GDP  (cytosol)
   Genes: sya:A6768_08575

58. CTP:tRNA cytidylyltransferase, EC 2.7.7.72
   tRNA with a 3' cytidine + CTP ⇌ tRNA with a 3' CC + PPi + H+  (cytosol)
   Genes: ele:Elen_2057

59. ATP:tRNA adenylyltransferase, EC 2.7.7.72
   tRNA with a 3' CC + ATP ⇌ tRNA with a 3' CCA end + PPi + H+  (cytosol)
   Genes: ele:Elen_2057

60. Reduced-Riboflavin:Nad+ Oxidoreductase, EC 1.5.1.30, 1.5.1.41
   NADH + 2 H+ + Riboflavin ⇌ Reduced riboflavin + NAD  (cytosol)
   Genes: lje:BUE77_07795

61. Fadh2:Nad+ Oxidoreductase, EC 1.5.1.37
   NADH + FAD + H+ ⇌ NAD + FADH2  (cytosol)
   Genes: lje:BUE77_07795

62. acetyl-CoA:phosphinothricin N-acetyltransferase, EC 2.3.1.183
   L-2-Amino-4-(hydroxymethylphosphinyl)butanoate + Acetyl-CoA ⇌ N-Acetylphinothricin + CoA + H+  (cytosol)
   Genes: ag:CAA35093

63. Peptidoglycan synthesis
   Undecaprenyl-diphospho-N-acetylmuramoyl-(N-acetylglucosamine)-L-alanyl-gamma-D-glutamyl-L-lysyl-D-alanyl-D-alanine + Undecaprenyl-diphospho-N-acetylmuramoyl--N-acetylglucosamine-L-ala-D-glu-meso-2-6-diaminopimeloyl-D-ala-D-ala + 4 ATP + H2O → generic peptidoglycan (mass) + Bactoprenyl diphosphate + 0.5 D-Alanine + 4 ADP + 4 Phosphate  (cytosol)

64. Gram positive cell wall biosynthesis
   0.05 Teichoic acid + 1.5 generic peptidoglycan (mass) → Cell Wall polymer  (cytosol)

65. Deoxycytidine kinase, EC 2.7.1.74
   ATP + Deoxycytidine → H+ + dCMP + dGDP  (cytosol)

66. Teichoic acid biosynthesis
   N-Acetyl-beta-D-mannosaminyl-1,4-N-acetyl-D- glucosaminyldiphosphoundecaprenol + CDPglycerol → Teichoic acid + CMP  (cytosol)

67. Fatty acid oxidation (n-C16:0)
   7 NADH + PPi + AMP + 8 Acetyl-CoA + 8 H+ + 7 FADH2 → 7 H2O + ATP + 7 NAD + 8 CoA + 7 FAD + Palmitate  (cytosol)

68. Lysophospholipase L2 (2-acylglycerophosphotidate, n-C16:0), EC 3.1.1.5
   2-hexadecanoyl-sn-glycerol 3-phosphate + H2O ⇌ 2 H+ + Glycerol-3-phosphate + Palmitate  (cytosol)

69. Lysophospholipase L2 (2-acylglycerophosphotidate, n-C18:0), EC 3.1.1.5
   H2O + 2-octadecanoyl-sn-glycerol 3-phosphate ⇌ 2 H+ + Glycerol-3-phosphate + ocdca  (cytosol)

70. Phosphatidylglycerol synthase (n-C14:0), EC 2.7.8.5
   CDP-1,2-ditetradecanoylglycerol + Glycerol-3-phosphate ⇌ Phosphatidylglycerophosphate ditetradecanoyl + CMP  (cytosol)

71. Lipid composition
   0.005 Phosphatidylglycerophosphate ditetradecanoyl + 0.005 Phosphatidylglycerophosphate dihexadecanoyl + 0.005 Phosphatidylglycerol dioctadecanoyl + 0.005 Diglucosyl-1,2 dipalmitoylglycerol + 0.005 Diglucosyl-1,2 dimyristoylglycerol + 0.005 Monoglucosyl-1,2 dipalmitoylglycerol + 0.005 Monoglucosyl-1,2 dimyristoylglycerol → Lipid  (cytosol)

72. glycerol-3-phosphate acyltransferase (C14:0), EC 2.3.1.15
   Glycerol-3-phosphate + Myristoyl-ACP ⇌ 1-tetradecanoyl-sn-glycerol 3-phosphate + ACP  (cytosol)

73. 1-tetradecanoyl-sn-glycerol 3-phosphate O-acyltransferase (n-C14:0), EC 2.3.1.51
   1-tetradecanoyl-sn-glycerol 3-phosphate + H+ + Myristoyl-ACP ⇌ 1,2-ditetradecanoyl-sn-glycerol 3-phosphate + ACP  (cytosol)

74. diacylglycerol kinase (n-C14:0), EC 2.7.1.107
   1,2-Diacyl-sn-glycerol ditetradecanoyl + ATP ⇌ 1,2-ditetradecanoyl-sn-glycerol 3-phosphate + ADP  (cytosol)

75. CDP-Diacylglycerol pyrophostatase (n-C14:0), EC 3.6.1.26
   CDP-1,2-ditetradecanoylglycerol + H2O ⇌ CMP + H+ + 1,2-ditetradecanoyl-sn-glycerol 3-phosphate  (cytosol)

76. Phosphatidylglycerol synthase (n-C16:0), EC 2.7.8.5
   Glycerol-3-phosphate + CDP-1,2-dihexadecanoylglycerol ⇌ Phosphatidylglycerophosphate dihexadecanoyl + CMP  (cytosol)

77. Phospholipase A1 (phosphatidate, n-C18:0) (periplasm), EC 3.1.1.32
   1,2-dioctadecanoyl-sn-glycerol 3-phosphate + H2O ⇌ ocdca + 2-octadecanoyl-sn-glycerol 3-phosphate + H+  (cytosol)

78. Phospholipase A1 (phosphatidate, n-C16:0) (periplasm), EC 3.1.1.32
   H2O + 1,2-dihexadecanoyl-sn-glycerol 3-phosphate ⇌ H+ + Palmitate + 2-hexadecanoyl-sn-glycerol 3-phosphate  (cytosol)

79. Protoporphyrinogen oxidase, EC 1.3.3.4
   3 O2 + 6 H+ + ProtoporphyrinogenIX ⇌ 6 H2O + Protoporphyrin  (cytosol)

80. CDP-Diacylglycerol pyrophostatase (n-C16:0), EC 3.6.1.26
   CDP-1,2-dihexadecanoylglycerol + H2O ⇌ 1,2-dihexadecanoyl-sn-glycerol 3-phosphate + CMP + H+  (cytosol)

81. diacylglycerol kinase (n-C16:0), EC 2.7.1.107
   1,2-Diacyl-sn-glycerol dihexadecanoyl + ATP ⇌ ADP + 1,2-dihexadecanoyl-sn-glycerol 3-phosphate  (cytosol)

82. 4-Aminobenzoate Hydroxylase, EC 1.14.13.27
   O2 + 2 H+ + ABEE + NADH-P-OR-NOP ⇌ p-Aminophenol + H2O + CO2 + NAD(P)+  (cytosol)

83. RNA transcription
   0.5 CTP + 0.5 UTP + 2 ATP + 0.5 GTP + H2O → RNA transcription + 2 ADP + 2 Phosphate + PPi  (cytosol)

84. Sodium Pump, EC 3.6.3.9, 7.2.2.l
   2 K+ [extracellular] + H2O [extracellular] + ATP [cytosol] + 3 Na+ [extracellular] ⇌ 2 K+ [cytosol] + ADP [cytosol] + Phosphate [cytosol] + H+ [cytosol] + 3 Na+ [cytosol]

85. Triphosphate phosphohydrolase, EC 3.6.1.1, 3.6.1.25
   H2O + Triphosphate ⇌ Phosphate + PPi + H+  (cytosol)

86. Utp-Monosaccharide-1-Phosphate Uridylyltransferase, EC 2.7.7.64
   UTP + N-Acetyl-D-glucosamine1-phosphate ⇌ PPi + UDP-N-acetyl-D-mannosamine  (cytosol)

87. Fatty acid oxidation (octadecanoate)
   8 NADH + PPi + AMP + 9 Acetyl-CoA + 9 H+ + 8 FADH2 → 8 H2O + ATP + 8 NAD + 9 CoA + 8 FAD + ocdca  (cytosol)

88. myristoyl-UDP-glucosyltransferase (monoglucosyl)
   UDP-glucose + 1,2-Diacyl-sn-glycerol ditetradecanoyl ⇌ UDP + Monoglucosyl-1,2 dimyristoylglycerol  (cytosol)

89. myristoyl-UDP-glucosyltransferase (diglucosyl)
   Monoglucosyl-1,2 dimyristoylglycerol + UDP-glucose ⇌ Diglucosyl-1,2 dimyristoylglycerol + UDP  (cytosol)

90. palmitoyl-UDP-glucosyltransferase (monoglucosyl)
   UDP-glucose + 1,2-Diacyl-sn-glycerol dihexadecanoyl ⇌ Monoglucosyl-1,2 dipalmitoylglycerol + UDP  (cytosol)

91. palmitoyl-UDP-glucosyltransferase (diglucosyl)
   UDP-glucose + Monoglucosyl-1,2 dipalmitoylglycerol ⇌ Diglucosyl-1,2 dipalmitoylglycerol + UDP  (cytosol)

92. Cofactor Pool
   0.005 Folate + 0.005 Ca2+ + 0.005 BIOT + 0.005 PAN + 0.005 Pyridoxol + 0.005 Nicotinamide + 0.005 ABEE + 0.005 Riboflavin + 0.005 Thiamin + 0.005 Co2+ + 0.005 Mn2+ + 0.005 Mg + 0.005 Na+ + 0.005 Fe2+ + 0.005 K+ + 0.005 Cl- + 0.005 Acetyl-CoA + 0.0005 CoA + 0.0005 FAD + 0.005 NAD + 0.005 NADH + 0.005 NADP + 0.005 NADPH + 0.005 ATP + 0.005 ADP + 0.5 Phosphate + 0.005 PPi + 0.005 GTP + 0.005 GDP → Cofactor Pool  (cytosol)

93. rxn11036
   H2O + ATP + CO2 + Dimethylacryloyl-CoA → ADP + Phosphate + 2 H+ + 3-Methylglutaconyl-CoA  (cytosol)

94. DNA replication
   dATP + 0.5 dCTP + TTP + 0.5 dGTP + 4 ATP + H2O → DNA replication + 4 ADP + 4 Phosphate + PPi  (cytosol)

95. alcohol dehydrogenase [NAD(P)+], EC 1.1.1.71
   NAD + H+ + Fenchyl alcohol ⇌ NADH + (R)-(+)-Citronellal  (cytosol)

96. Aldehyde Dehydrogenase [Nad(P)+], EC 1.2.1.5
   (R)-(+)-Citronellal + H2O + NAD ⇌ Decanoate + NADH  (cytosol)

97. biotin carboxylase, EC 6.3.4.14
   ATP + H2CO3 + Holo-[carboxylase] ⇌ Carboxybiotin-carboxyl-carrier protein + ADP + Phosphate + H+  (cytosol)
   Genes: gpa:GPA_25930 or eyy:EGYY_05880

98. Acetyl-Coa Carboxylase (Biotin-Dependent), EC 6.4.1.2
   Acetyl-CoA + Carboxybiotin-carboxyl-carrier protein ⇌ Malonyl-CoA + Holo-[carboxylase]  (cytosol)
   Genes: lfr:LC40_0226

99. cardiolipin synthase (periplasmic, n-C18:0)
   2 Phosphatidylglycerol dioctadecanoyl ⇌ cardiolipin tetraoctadecanoyl + Glycerol  (cytosol)

100. cardiolipin hydrolase (periplasm, n-C18:0)
   cardiolipin tetraoctadecanoyl + H2O ⇌ 1,2-dioctadecanoyl-sn-glycerol 3-phosphate + Phosphatidylglycerol dioctadecanoyl  (cytosol)

Genes: ebf:D782_2606, pcay:FRD00_14370, minf:MESINF_0020, sus:Acid_4616, dau:Daud_0377, acp:A2cp1_1566, cale:FDN13_13375, scl:sce2847, bsed:DN745_08300, koe:A225_2436, mgm:Mmc1_2943, sino:SS05631_c10520, masw:AM586_12005, cfus:CYFUS_002219, chro:CXB49_21670, can:Cyan10605_3168, kst:KSMBR1_1896, fgi:OP10G_3556, mpri:MP3633_2170, gtl:EP073_05690, mai:MICA_2186, cpaf:C6V80_04745, gba:J421_2715, dth:DICTH_0403, nja:NSJP_1435, jal:BZG29_10275, tjr:TherJR_1765, ag:AAC45415, tye:THEYE_A0331, cid:P73_3054, aoa:dqs_1600, pek:FFJ24_024330, lmw:LMOSLCC2755_1720, drs:DEHRE_03415, ctyk:CTK_C04620, spsy:AZE41_12685, bon:A361_24915, lys:LBYS11_15145, ocb:CV093_18635, afo:Afer_0032, bst:GYO_3915, cth:Cthe_0605, dor:Desor_5313, rim:ROI_36590, cbac:JI75_08430, bwe:BcerKBAB4_5027, bsx:C663_3448, ssa:SSA_0257, roc:HF520_02550, eyy:EGYY_05970, rxy:Rxyl_1354, ele:Elen_1209, ols:Olsu_1712, aeq:AEQU_1955, ccu:Ccur_02140, ele:Elen_0295, eyy:EGYY_29200, cbe:Cbei_4356, cbol:CGC65_22830, eyy:EGYY_13490, eyy:EGYY_13480, sfu:Sfum_0301, ccu:Ccur_07910, ele:Elen_1703, tmm:Tmari_1767, des:DSOUD_1471, eyy:EGYY_13470, cace:CACET_c04130, rpc:RPC_0660, cls:CXIVA_00490, psyt:DSAG12_03221, ttm:Tthe_0147, ppd:Ppro_3524, barc:AOA65_1722, abi:Aboo_0673, mig:Metig_0928, emi:Emin_1130, the:GQS_07470, ssam:E3D00_04020, rpc:RPC_4017, mgy:MGMSRv2__0471, gak:X907_0578, pmob:HG718_01310, taz:TREAZ_1731, rhj:HZY79_12550, bbt:BBta_1068, ksc:CD178_02739, cak:Caul_4493, kna:B0W47_00985, hdf:AArcSl_1469, eyy:EGYY_03840, ele:Elen_1889, eyy:EGYY_12700, blr:BRLA_c037510, dal:Dalk_2742, kst:KSMBR1_2007, gpa:GPA_25090, ele:Elen_2268, ttj:TTHB032, psf:PSE_3210, eyy:EGYY_21360, ele:Elen_2333, lagg:B0E33_10030, ele:Elen_2995, ele:Elen_2928, amar:AMRN_0883, ele:Elen_3079, gpa:GPA_11750, gpa:GPA_23830, gpa:GPA_25930, eyy:EGYY_05880, abat:CFX1CAM_1977, mfol:DXT68_14260, str:Sterm_3521, ele:Elen_2478, ccha:ELD05_11330, phm:PSMK_10410, ccg:CCASEI_11070, car:cauri_2029, req:REQ_12270, ele:Elen_1838, ele:Elen_2479, ele:Elen_1594, tna:CTN_1147, ibu:IB211_01148, pfus:ADJ77_02985, llm:llmg_2331, cmiu:B1H56_06580, sst:SSUST3_0748, cpe:CPE0494, gpa:GPA_04770, this:HZT40_01820, ele:Elen_1876, ele:Elen_1877, bhz:ACR54_02708, ele:Elen_1079, sya:A6768_08575, ele:Elen_2057, lfr:LC40_0226, lje:BUE77_07795, ag:CAA35093